EMBL GEMs Flavobacterium terrae DSM 18829: Valine, leucine, and isoleucine metabolism
Organism: Flavobacterium terrae DSM 18829
10 reactions and 6 genes.
The model file names no subsystems; reactions are grouped by the subsystem or pathway that their identifiers have in BiGG, VMH, KEGG or MetaCyc, so a group may be only a fragment of its pathway.

reaction | equation | compartment | EC | gene rule | PMID
3HBCOAHL: 3-hydroxyisobutyryl-CoA hydrolase | H2O + (S)-3-Hydroxyisobutyryl-CoA → Coenzyme A + H+ + 3-Hydroxy-2-methylpropanoate | cytosol | 3.1.2.4 | - | -
ACOADH2: Acyl CoA dehydrogenase  isobutyryl CoA | O2 + 2 Isobutyryl-CoA → 2 H2O + 2 2-Methylprop-2-enoyl-CoA | cytosol | 1.3.99.2 | WP_073309967.1 or WP_073312157.1 | -
ILETA: Isoleucine transaminase | 2-Oxoglutarate + L-Isoleucine ⇌ (S)-3-Methyl-2-oxopentanoate + L-Glutamate | cytosol | 2.6.1.42 | WP_073309840.1 or WP_073312249.1 | -
LEUTA: Leucine transaminase | 2-Oxoglutarate + L-Leucine ⇌ 4-Methyl-2-oxopentanoate + L-Glutamate | cytosol | 2.6.1.67 | WP_073309840.1 or WP_073312249.1 | -
LLEUDr: L leucine dehydrogenase | H2O + L-Leucine + Nicotinamide adenine dinucleotide ⇌ 4-Methyl-2-oxopentanoate + H+ + Nicotinamide adenine dinucleotide - reduced + Ammonium | cytosol | 1.4.1.9 | WP_073311840.1 | -
VALTA: Valine transaminase | 2-Oxoglutarate + L-Valine ⇌ 3-Methyl-2-oxobutanoate + L-Glutamate | cytosol | 2.6.1.6 | WP_073309840.1 or WP_073312249.1 | -
VALDHr: Valine dehydrogenase | H2O + Nicotinamide adenine dinucleotide + L-Valine ⇌ 3-Methyl-2-oxobutanoate + H+ + Nicotinamide adenine dinucleotide - reduced + Ammonium | cytosol | 1.4.1.23, 1.4.1.9 | WP_073311840.1 | -
THRD_L: L-threonine deaminase | L-Threonine → 2-Oxobutanoate + Ammonium | cytosol | 4.3.1.19 | WP_073312116.1 | -
ACHBS: 2-aceto-2-hydroxybutanoate synthase | 2-Oxobutanoate + H+ + Pyruvate → (S)-2-Aceto-2-hydroxybutanoate + CO2 | cytosol | 2.2.1.6 | - | -
KARA2: Ketol-acid reductoisomerase (2-Acetolactate) | (S)-2-Aceto-2-hydroxybutanoate + H+ + Nicotinamide adenine dinucleotide phosphate - reduced ⇌ (R)-2,3-Dihydroxy-3-methylpentanoate + Nicotinamide adenine dinucleotide phosphate | cytosol | 1.1.1.86 | - | -

Genes: WP_073309967.1, WP_073312157.1, WP_073309840.1, WP_073312249.1, WP_073311840.1, WP_073312116.1